# Hyphomonas sp. FCG-A18

Carbohydrate-active enzymes of this genome, by CAZy family (locus or protein name [GenBank protein]).
Taxonomy ID: 3080019
Lineage: cellular organisms; Bacteria; Pseudomonadati; Pseudomonadota; Alphaproteobacteria; Hyphomonadales; Hyphomonadaceae; Hyphomonas; unclassified Hyphomonas
Glycoside Hydrolases (GH) in 9 proteins; GlycosylTransferases (GT) in 25 proteins; Carbohydrate Esterases (CE) in 2 proteins; Carbohydrate-Binding Modules (CBM) in 1 proteins

GH3 (1): RYZ27_06510 [WOR16316.1]
GH5 (2): RYZ27_12485 [WOR14589.1]; RYZ27_12415 [WOR14576.1]
GH23 (1): RYZ27_07250 [WOR16462.1]
GH24 (1): RYZ27_12810 [WOR14654.1]
GH36 (1): RYZ27_10795 [WOR14257.1]
GH42 (1): RYZ27_10805 [WOR14259.1]
GH102 (1): RYZ27_13765 [WOR14843.1]
GH103 (1): RYZ27_14655 [WOR15014.1]
GT2 (12): RYZ27_07455 [WOR13605.1]; RYZ27_12495 [WOR14591.1]; RYZ27_13315 [WOR14754.1]; RYZ27_01565 [WOR15351.1]; RYZ27_13325 [WOR14756.1]; RYZ27_05315 [WOR16080.1]; RYZ27_13085 (fragment) [WOR14708.1]; RYZ27_14105 [WOR14906.1]; RYZ27_01795 [WOR15396.1]; RYZ27_10185 [WOR14135.1]; RYZ27_01585 [WOR15355.1]; RYZ27_10430 [WOR14184.1]
GT4 (4): RYZ27_11175 [WOR14332.1]; RYZ27_13980 [WOR14881.1]; RYZ27_01625 (fragment) [WOR15363.1]; RYZ27_10390 [WOR14176.1]
GT19 (1): RYZ27_03370 (LpxB) [WOR15701.1]
GT26 (1): RYZ27_12235 [WOR14541.1]
GT28 (1): RYZ27_01865 [WOR15410.1]
GT30 (1): RYZ27_04770 [WOR15976.1]
GT51 (4): RYZ27_07080 [WOR16428.1]; RYZ27_09845 [WOR14068.1]; RYZ27_03745 (MtgA) [WOR15775.1]; RYZ27_11705 (PbpC) [WOR14436.1]
GTnc (1): RYZ27_12480 [WOR14588.1]
CE4 (1): RYZ27_02510 [WOR15532.1]
CE11 (1): RYZ27_11865 (LpxC) [WOR14467.1]
CBM50 (1): RYZ27_07110 (LysM) [WOR16434.1]